XMP biosynthesis via de novo pathway in Roseospira visakhapatnamensis

Class: Purine metabolism. Proteins placed by automatic annotation (unreviewed entries).

Sub-pathway: XMP from IMP
Step 1 of 1: IMP dehydrogenase (EC 1.1.1.205). Genes: guaB (GGD89_000101, A0A7W6R9X5)
  IMP + NAD(+) + H2O = XMP + NADH + H(+) [RHEA:11708]
